Peptidoglycan recycling in Massilia cavernae

Class: Cell wall biogenesis. Proteins placed by automatic annotation (unreviewed entries).

Member: anhydro-N-acetylmuramic acid kinase (EC 2.7.1.170). Genes: anmK (D3872_13565, A0A418XS70)
  1,6-anhydro-N-acetyl-beta-muramate + ATP + H2O = N-acetyl-D-muramate 6-phosphate + ADP + H(+) [RHEA:24952]
Member: N-acetylmuramic acid 6-phosphate etherase (EC 4.2.1.126). Genes: murQ (D3872_10275, A0A418XXT5)
  N-acetyl-D-muramate 6-phosphate + H2O = N-acetyl-D-glucosamine 6-phosphate + (R)-lactate [RHEA:26410]
Member: UDP-N-acetylmuramate L-alanyl-gamma-D-glutamyl-meso-2,6-diaminoheptanedioate ligase (EC 6.3.2.45). Genes: mpl (D3872_21320, A0A418XEI5)
  UDP-N-acetyl-alpha-D-muramate + L-alanyl-gamma-D-glutamyl-meso-2,6-diaminopimelate + ATP = UDP-N-acetyl-alpha-D-muramoyl-L-alanyl-gamma-D-glutamyl-meso-2,6-diaminopimelate + ADP + phosphate + H(+) [RHEA:29563]
